Organism: Homo sapiens
Modification: phosphorylation
Evidence: text mining, prediction, high-throughput screens or automatic expansion of pathway diagrams; not curated as such by hand; the effect may be indirect

Proteins and sites reported downstream:
- CTNNB1: Ser552 [REACH; PMID 32272583]
- [this protein]: Thr1031 [REACH; PMID 26382850]; Ser1035 [REACH; PMID 26382850]
- MAPT: Thr548 [REACH; PMID 18636984]

Upstream protein: HDAC6
Protein name: Protein deacetylase HDAC6